Citric Acid Cycle in Xanthobacter autotrophicus Py2
Subsystem of EMBL GEMs Xanthobacter autotrophicus Py2, a genome-scale metabolic model of Xanthobacter autotrophicus Py2. It holds 11 reactions and 13 genes.
The model file names no subsystems; reactions are grouped by the subsystem or pathway that their identifiers have in BiGG, VMH, KEGG or MetaCyc, so a group may be only a fragment of its pathway.

1. Oxoglutarate dehydrogenase (dihydrolipoamide S-succinyltransferase), EC 2.3.1.61
   Coenzyme A + S Succinyldihydrolipoamide -> Succinyl-CoA + Dihydrolipoamide  (cytosol)
   Genes: WP_011995836.1

2. Succinyl-CoA synthetase (ADP-forming), EC 6.2.1.5
   ATP + Coenzyme A + Succinate <-> ADP + Phosphate + Succinyl-CoA  (cytosol)
   Genes: WP_011995833.1 and WP_041575079.1

3. Fumarase, EC 4.2.1.2
   Fumarate + H2O <-> L-Malate  (cytosol)
   Genes: WP_012113380.1 or WP_012113690.1

4. Malate dehydrogenase, EC 1.1.1.37
   L-Malate + Nicotinamide adenine dinucleotide <-> H+ + Nicotinamide adenine dinucleotide - reduced + Oxaloacetate  (cytosol)
   Genes: WP_011995831.1 or WP_012113696.1

5. Citrate synthase, EC 2.3.3.3
   Acetyl-CoA + H2O + Oxaloacetate -> Citrate + Coenzyme A + H+  (cytosol)
   Genes: WP_012116395.1

6. Aconitase, EC 4.2.1.3
   Citrate <-> Isocitrate  (cytosol)
   Genes: WP_012115824.1

7. Aconitase (half-reaction B, Isocitrate hydro-lyase), EC 4.2.1.3
   Cis-Aconitate + H2O <-> Isocitrate  (cytosol)
   Genes: WP_012115824.1

8. Isocitrate dehydrogenase (NADP), EC 1.1.1.42
   Isocitrate + Nicotinamide adenine dinucleotide phosphate <-> 2-Oxoglutarate + CO2 + Nicotinamide adenine dinucleotide phosphate - reduced  (cytosol)
   Genes: WP_012116540.1

9. 2-Oxogluterate dehydrogenase, EC 2.3.1.61
   2-Oxoglutarate + Coenzyme A + Nicotinamide adenine dinucleotide -> CO2 + Nicotinamide adenine dinucleotide - reduced + Succinyl-CoA  (cytosol)
   Genes: WP_011993149.1 and WP_011995834.1 and WP_011995836.1

10. Aconitase (half-reaction A, Citrate hydro-lyase), EC 4.2.1.3
   Citrate <-> Cis-Aconitate + H2O  (cytosol)
   Genes: WP_012115824.1

11. Citrate lyase, EC 4.1.3.6
   Citrate -> Acetate + Oxaloacetate  (cytosol)
   Genes: WP_012113368.1